Siroheme biosynthesis in Sediminicola luteus

Class: Porphyrin-containing compound metabolism. Proteins placed by automatic annotation (unreviewed entries).

Sub-pathway: sirohydrochlorin from precorrin-2
Step 1 of 1: precorrin-2 dehydrogenase (EC 1.3.1.76). Genes: B7P33_14035 (A0A2A4G5U9)
  precorrin-2 + NAD(+) = sirohydrochlorin + NADH + 2 H(+) [RHEA:15613]
